EMBL GEMs Roseivivax roseus DSM 23042: Tyrosine, Tryptophan, and Phenylalanine Metabolism
Organism: Roseivivax roseus DSM 23042
20 reactions and 28 genes.
The model file names no subsystems; reactions are grouped by the subsystem or pathway that their identifiers have in BiGG, VMH, KEGG or MetaCyc, so a group may be only a fragment of its pathway.

reaction | equation | compartment | EC | gene rule | PMID
DDPA: 3-deoxy-D-arabino-heptulosonate 7-phosphate synthetase | D-Erythrose 4-phosphate + H2O + Phosphoenolpyruvate -> 2-Dehydro-3-deoxy-D-arabino-heptonate 7-phosphate + Phosphate | cytosol | 2.5.1.54 | WP_092686621.1 | -
DHQS: 3-dehydroquinate synthase | 2-Dehydro-3-deoxy-D-arabino-heptonate 7-phosphate -> 3-Dehydroquinate + Phosphate | cytosol | 4.2.3.4 | WP_092694264.1 | -
DHQTi: 3-dehydroquinate dehydratase, irreversible | 3-Dehydroquinate -> 3-Dehydroshikimate + H2O | cytosol | 4.2.1.10 | WP_092693002.1 | -
SHK3Dr: Shikimate dehydrogenase | 3-Dehydroshikimate + H+ + Nicotinamide adenine dinucleotide phosphate - reduced <-> Nicotinamide adenine dinucleotide phosphate + Shikimate | cytosol | 1.1.1.282 | WP_092690706.1 or WP_092693182.1 | -
SHKK: Shikimate kinase | ATP + Shikimate -> ADP + H+ + Shikimate 5-phosphate | cytosol | 2.7.1.71 | WP_092694262.1 | -
PSCVT: 3-phosphoshikimate 1-carboxyvinyltransferase | Phosphoenolpyruvate + Shikimate 5-phosphate <-> 5-O-(1-Carboxyvinyl)-3-phosphoshikimate + Phosphate | cytosol | 2.5.1.19 | WP_092692298.1 | -
CHORS: Chorismate synthase | 5-O-(1-Carboxyvinyl)-3-phosphoshikimate -> Chorismate + Phosphate | cytosol | 4.2.3.5 | WP_092693454.1 | -
ANS: Anthranilate synthase | Chorismate + L-Glutamine -> Anthranilate + L-Glutamate + H+ + Pyruvate | cytosol | 4.1.3.27 | WP_092692859.1 or (WP_092686719.1 and WP_092687412.1) | -
ANPRT: Anthranilate phosphoribosyltransferase | Anthranilate + 5-Phospho-alpha-D-ribose 1-diphosphate -> Diphosphate + N-(5-Phospho-D-ribosyl)anthranilate | cytosol | 2.4.2.18 | WP_092687415.1 or WP_092693685.1 | -
PRAIi: Phosphoribosylanthranilate isomerase (irreversible) | N-(5-Phospho-D-ribosyl)anthranilate -> 1-(2-Carboxyphenylamino)-1-deoxy-D-ribulose 5-phosphate | cytosol | 5.3.1.24 | WP_092692273.1 | -
IGPS: Indole-3-glycerol-phosphate synthase | 1-(2-Carboxyphenylamino)-1-deoxy-D-ribulose 5-phosphate + H+ -> C'-(3-Indolyl)-glycerol 3-phosphate + CO2 + H2O | cytosol | 4.1.1.48 | WP_092694073.1 | -
TRPS1: Tryptophan synthase (indoleglycerol phosphate) | C'-(3-Indolyl)-glycerol 3-phosphate + L-Serine -> Glyceraldehyde 3-phosphate + H2O + L-Tryptophan | cytosol | 4.2.1.20 | WP_092692239.1 and WP_092692270.1 | -
TRPS3: Tryptophan synthase (indoleglycerol phosphate) | C'-(3-Indolyl)-glycerol 3-phosphate -> Glyceraldehyde 3-phosphate + Indole | cytosol | 4.2.1.20 | WP_092692239.1 | -
TRPS2: Tryptophan synthase (indole) | Indole + L-Serine -> H2O + L-Tryptophan | cytosol | 4.2.1.20 | WP_092692270.1 | -
PHETA1: Phenylalanine transaminase | 2-Oxoglutarate + L-Phenylalanine <-> L-Glutamate + Phenylpyruvate | cytosol | 2.6.1.9 | WP_092686821.1 or WP_092689615.1 or WP_092689913.1 or WP_092693104.1 or WP_092693430.1 or WP_092693877.1 or WP_092695069.1 or WP_092695349.1 or WP_092696073.1 | -
TYRTA: Tyrosine transaminase | 2-Oxoglutarate + L-Tyrosine <-> 3-(4-Hydroxyphenyl)pyruvate + L-Glutamate | cytosol | 2.6.1.1, 2.6.1.5, 2.6.1.57 | WP_092689615.1 or WP_092693104.1 or WP_092693877.1 or WP_092695069.1 or WP_092695349.1 or WP_092696073.1 | -
IOR2b: Indolepyruvate ferredoxin oxidoreductase (phenylpyvurate) | Coenzyme A + Phenylpyruvate + Ferredoxin (oxidized form 4:2) <-> CO2 + H+ + Phenylacetyl-CoA + Ferredoxin (reduced form 4:2) | cytosol | - | - | -
CHORM: Chorismate mutase | Chorismate -> Prephenate | cytosol | 5.4.99.5 | - | -
PPND: Prephenate dehydrogenase | Nicotinamide adenine dinucleotide + Prephenate -> 3-(4-Hydroxyphenyl)pyruvate + CO2 + Nicotinamide adenine dinucleotide - reduced | cytosol | 1.3.1.12 | WP_092688983.1 or WP_092692298.1 | -
PPNDH: Prephenate dehydratase | H+ + Prephenate -> CO2 + H2O + Phenylpyruvate | cytosol | 4.2.1.91 | WP_092688496.1 | -